purine nucleotides degradation I (plants)

Organism: Cajanus Cajan
Source: PigeonpeaCyc enzyme list, placed on PMN pathways by enzyme name (computationally predicted pathway/genome database)

Reaction steps:
[guanosine nucleotides degradation II]
1. GMP + H2O => guanosine + phosphate (EC 3.1.3.5; RXN-7609)
   no enzyme is linked to this step in the database
2. guanosine + H2O => D-ribofuranose + guanine (EC 3.2.2.1; RXN0-366)
   no enzyme is linked to this step in the database
3. H+ + H2O + guanine => xanthine + ammonium (EC 3.5.4.3; GUANINE-DEAMINASE-RXN)
   enzyme: guanine deaminase, encoded by CAJAN_06926.1, CAJAN_06928.1, CAJAN_06929.1, CAJAN_03946.1
4. xanthine + NAD+ + H2O <=> urate + NADH + H+ (EC 1.17.1.4; RXN0-901)
   enzyme: xanthine:NAD+ oxidoreductase, encoded by CAJAN_13484.1, CAJAN_13489.1
[guanosine nucleotides degradation I]
5. H+ + H2O + guanosine => ammonium + xanthosine (EC 3.5.4.15; GUANOSINE-DEAMINASE-RXN)
   no enzyme is linked to this step in the database
   follows step 1
6. xanthosine + H2O => D-ribofuranose + xanthine (EC 3.2.2.1; RXN0-363)
   no enzyme is linked to this step in the database
[adenosine nucleotides degradation I]
7. H+ + AMP + H2O => IMP + ammonium (EC 3.5.4.17, 3.5.4.6; AMP-DEAMINASE-RXN)
   enzyme: AMP deaminase, encoded by CAJAN_29208.1, CAJAN_34146.1
8. IMP + H2O + NAD+ <=> XMP + NADH + H+ (EC 1.1.1.205; IMP-DEHYDROG-RXN)
   enzyme: inosine 5'-monophosphate dehydrogenase, encoded by CAJAN_47374.1, CAJAN_46100.1
9. XMP + H2O => xanthosine + phosphate (EC 3.1.3.5; XMPXAN-RXN)
   no enzyme is linked to this step in the database
10. IMP + H2O => inosine + phosphate (EC 3.1.3.99, 3.1.3.5; RXN-7607)
   no enzyme is linked to this step in the database
   follows step 7
11. inosine + H2O => D-ribofuranose + hypoxanthine (EC 3.2.2.2; INOSINE-NUCLEOSIDASE-RXN)
   enzyme: inosine nucleosidase, encoded by CAJAN_23720.1, CAJAN_10067.1, CAJAN_05248.1, CAJAN_33155.1, CAJAN_48394.1, CAJAN_38381.1, CAJAN_02109.1, CAJAN_04330.1
12. hypoxanthine + NAD+ + H2O => xanthine + NADH + H+ (EC 1.17.1.4; RXN-7682)
   enzyme: hypoxanthine hydroxylase, encoded by CAJAN_13484.1, CAJAN_13489.1

Genes (18): CAJAN_06926.1, CAJAN_06928.1, CAJAN_06929.1, CAJAN_03946.1, CAJAN_13484.1, CAJAN_13489.1, CAJAN_29208.1, CAJAN_34146.1, CAJAN_47374.1, CAJAN_46100.1, CAJAN_23720.1, CAJAN_10067.1, CAJAN_05248.1, CAJAN_33155.1, CAJAN_48394.1, CAJAN_38381.1, CAJAN_02109.1, CAJAN_04330.1

Identifier: PWY-5044
Synonyms: purine nucleotide catabolism (aerobic)
Pathway class: Purine Nucleotide Degradation
Sub-pathways: superpathway of guanosine nucleotides degradation (plants); adenosine nucleotides degradation I
Linked pathways: urate -> urate conversion to allantoin I
Evidence in the reference record: curator inference

Summary (from the reference record of this pathway):
In most plants, purine nucleotides are completely degraded to CO2 and ammonia via the ureides (S)-(+)-allantoin and allantoate. This degradation proceeds via the intermediates xanthine and urate. The initial step of AMP degradation is the conversion of AMP to IMP, which is converted to xanthine in two alternative routes, via xanthosine or hypoxanthine. The initial step of GMP degradation is the conversion of GMP to guanosine, which is also degraded to xanthine in two ways, via guanine or xanthosine. Studies in tea leaves and cultured Catharanthus roseus cells showed that guanosine deaminase activity was much higher than that of guanine deaminase. It indicates the degradation pathway of GMP via xanthosine is likely to be the major route. Xanthine is then converted to urate by xanthine dehydrogenase [PMID 14726515]. The product of this pathway, urate, is converted to to (S)-(+)-allantoin as described in urate degradation to allantoin I. The plant pathway is very similar to that found in mammals. However, mammals do not have the enzyme guanosine deaminase (EC 3.5.4.15) [PMID 14725335] (see purine nucleotides degradation II (aerobic)).
